AGORA2 Microbacterium oleivorans NBRC 103075: Glutathione metabolism
Organism: Microbacterium oleivorans NBRC 103075
4 reactions and 6 genes.
Reactions are grouped by the subsystem they have in other AGORA2 strains.

1. (5-Glutamyl)-peptide:amino-acid 5-glutamyltransferase (5GLUP5T1), EC 2.3.2.2
   L-3-Cyanoalanine + L-glutamate + H+ <-> gamma-Glutamyl-beta-cyanoalanine + H2O  (cytoplasm)
   Genes: g.241914.CDS.2241

2. (5-Glutamyl)-peptide:amino-acid 5-glutamyltransferase (5GLUP5T2), EC 2.3.2.2
   L-3-Cyanoalanine + L-glutamate + 2 H+ -> gamma-Glutamyl-3-aminopropiononitrile + CO2 + H2O  (cytoplasm)
   Genes: g.241914.CDS.2241

3. Alanyl Aminopeptidase (Cys-Gly) (AMPTASECG), EC 3.4.11.1, 3.4.11.2, 3.4.11.23, 3.4.13.-, 3.4.13.18
   L-cysteinylglycine + H2O -> L-cysteine + Glycine  (cytoplasm)
   Genes: g.241914.CDS.884 or g.241914.CDS.1124 or g.241914.CDS.856 or g.241914.CDS.33 or g.241914.CDS.412

4. Gamma-glutamyltransferase (GGTA), EC 2.3.2.2
   L-cysteinylglycine + L-glutamate -> Reduced glutathione + H2O  (cytoplasm)
   Genes: g.241914.CDS.2241

Genes: g.241914.CDS.2241, g.241914.CDS.884, g.241914.CDS.1124, g.241914.CDS.856, g.241914.CDS.33, g.241914.CDS.412